Phosphatidylcholine biosynthesis in Coccomyxa subellipsoidea C-169

Class: Phospholipid metabolism. Proteins placed by automatic annotation (unreviewed entries).

Other members. Genes: COCSUDRAFT_59565 (I0YL09), COCSUDRAFT_63364 (I0YX52)
